# Redox homeostasis > tocopherol biosynthesis > MPBQ-methyltransferase (VTE3)

Organism: Acer truncatum
Source: MapMan bin assignment (PLAZA 5.0)

Genes assigned to this bin (2):
- Atru.chr4.2322
- Atru.chr5.1533

Identifier: 10.6.4
Parent bin: Redox homeostasis > tocopherol biosynthesis
